Chondroitin sulfate biosynthesis in Periophthalmus magnuspinnatus

Class: Glycan metabolism. Proteins placed by automatic annotation (unreviewed entries).

Member: protein xylosyltransferase (EC 2.4.2.26). Genes: ENSPMGG00000007360.1 (A0A3B3ZW00), ENSPMGG00000016569.1 (A0A3B4AV80), ENSPMGG00000017876.1 (A0A3B4AXX1)
  L-seryl-[protein] + UDP-alpha-D-xylose = 3-O-(beta-D-xylosyl)-L-seryl-[protein] + UDP + H(+) [RHEA:50192]
